Organism: Pedobacter chitinilyticus. Proteins placed by automatic annotation (unreviewed entries).

Sub-pathway: dUMP from dCTP (dUTP route)
Step 2 of 2: dUTP diphosphatase (EC 3.6.1.23). Genes: dut (DPV69_15185, A0A3S3PFY3)
  dUTP + H2O = dUMP + diphosphate + H(+) [RHEA:10248]

Pathway: dUMP biosynthesis (pyrimidine metabolism) in Pedobacter chitinilyticus.
